Diterpenoid biosynthesis - Hordeum vulgare subsp. vulgare (domesticated barley)
KEGG pathway hvg00904
Organism: Hordeum vulgare subsp. vulgare (domesticated barley) (Eukaryotes > Plants > Monocots > Grass family)
Genes are placed on KEGG's reference pathway by orthology. The organism may not use every step.
Class: Metabolism > Metabolism of terpenoids and polyketides

## Gibberellin A12 biosynthesis, plants, GAPP => GA12 (module M00927, complete in this genome)
1) Geranylgeranyl diphosphate <=> ent-Copalyl diphosphate (R02068, EC 5.5.1.13). Catalysed by ent-copalyl diphosphate synthase: 123410762.
2) ent-Copalyl diphosphate => ent-Kaurene. ent-Copalyl diphosphate <=> ent-Kaurene + Diphosphate (R05092, EC 4.2.3.19). Catalysed by ent-kaurene synthase: 123397496, 123427634, 123427638, 123428725.
3) ent-Kaurene => Kaur-16-en-18-ol. ent-Kaurene + [Reduced NADPH---hemoprotein reductase] + Oxygen <=> Kaur-16-en-18-ol + [Oxidized NADPH---hemoprotein reductase] + H2O (R06291, EC 1.14.14.86). Catalysed by ent-kaurene oxidase: 123410669, 123430744.
4) Kaur-16-en-18-ol => Kaur-16-en-18-al. Kaur-16-en-18-ol + [Reduced NADPH---hemoprotein reductase] + Oxygen <=> Kaur-16-en-18-al + [Oxidized NADPH---hemoprotein reductase] + 2 H2O (R06292, EC 1.14.14.86). Catalysed by ent-kaurene oxidase: 123410669, 123430744.
5) Kaur-16-en-18-al => Kaur-16-en-18-oic acid. Kaur-16-en-18-al + [Reduced NADPH---hemoprotein reductase] + Oxygen <=> Kaur-16-en-18-oic acid + [Oxidized NADPH---hemoprotein reductase] + H2O (R06293, EC 1.14.14.86). Catalysed by ent-kaurene oxidase: 123410669, 123430744.
6) Kaur-16-en-18-oic acid => ent-7alpha-Hydroxykaur-16-en-19-oic acid. Kaur-16-en-18-oic acid + [Reduced NADPH---hemoprotein reductase] + Oxygen <=> ent-7alpha-Hydroxykaur-16-en-19-oic acid + [Oxidized NADPH---hemoprotein reductase] + H2O (R06294, EC 1.14.14.107). Catalysed by ent-kaurenoic acid monooxygenase: 123407864.
7) ent-7alpha-Hydroxykaur-16-en-19-oic acid => Gibberellin A12 aldehyde. ent-7alpha-Hydroxykaur-16-en-19-oic acid + [Reduced NADPH---hemoprotein reductase] + Oxygen <=> Gibberellin A12 aldehyde + [Oxidized NADPH---hemoprotein reductase] + 2 H2O (R06295, EC 1.14.14.107). Catalysed by ent-kaurenoic acid monooxygenase: 123407864.
8) Gibberellin A12 aldehyde => Gibberellin A12. Gibberellin A12 aldehyde + [Reduced NADPH---hemoprotein reductase] + Oxygen <=> Gibberellin A12 + [Oxidized NADPH---hemoprotein reductase] + H2O (R06297, EC 1.14.14.107). Catalysed by ent-kaurenoic acid monooxygenase: 123407864.

## Further reactions
  Geranylgeranyl diphosphate <=> 9alpha-Copalyl diphosphate (R06312, EC 5.5.1.14). Catalysed by syn-copalyl-diphosphate synthase: 123397545, 123424380, 123430449.
  Stemod-13(17)-ene => syn-Stemoden-19-oate. Stemod-13(17)-ene + 3 Oxygen + 3 [Reduced NADPH---hemoprotein reductase] <=> syn-Stemoden-19-oate + 3 [Oxidized NADPH---hemoprotein reductase] + 4 H2O (R09921, EC 1.14.14.111). Catalysed by 9beta-pimara-7,15-diene oxidase: 123424377, 123424378, 123424381, 123427636, 123429120, 123429121, 123429126, 123429127, 123429129, 123429332, 123440688.
  9alpha-Copalyl diphosphate => 9beta-Pimara-7,15-diene. 9alpha-Copalyl diphosphate <=> 9beta-Pimara-7,15-diene + Diphosphate (R09117, EC 4.2.3.35). Catalysed by syn-pimara-7,15-diene synthase: 123429122.
  9beta-Pimara-7,15-diene => 9beta-Pimara-7,15-dien-19-oate. 9beta-Pimara-7,15-diene + 3 Oxygen + 3 [Reduced NADPH---hemoprotein reductase] <=> 9beta-Pimara-7,15-dien-19-oate + 3 [Oxidized NADPH---hemoprotein reductase] + 4 H2O (R09865, EC 1.14.14.111). Catalysed by 9beta-pimara-7,15-diene oxidase: 123424377, 123424378, 123424381, 123427636, 123429120, 123429121, 123429126, 123429127, 123429129, 123429332, 123440688.
  (E,E)-Geranyllinalool <=> (E,E)-4,8,12-Trimethyltrideca-1,3,7,11-tetraene. (E,E)-Geranyllinalool + [Reduced NADPH---hemoprotein reductase] + Oxygen <=> (E,E)-4,8,12-Trimethyltrideca-1,3,7,11-tetraene + But-3-en-2-one + [Oxidized NADPH---hemoprotein reductase] + 2 H2O (R10562, EC 1.14.14.58). Catalysed by trimethyltridecatetraene synthase: 123397505.
  ent-7alpha-Hydroxykaur-16-en-19-oic acid => 6beta,7beta-Dihydroxykaurenoic acid. ent-7alpha-Hydroxykaur-16-en-19-oic acid + [Reduced NADPH---hemoprotein reductase] + Oxygen <=> 6beta,7beta-Dihydroxykaurenoic acid + [Oxidized NADPH---hemoprotein reductase] + H2O (R06296, EC 1.14.14.107). Catalysed by ent-kaurenoic acid monooxygenase: 123407864.
  Gibberellin A12 <=> Gibberellin A53 (R06329). Catalysed by gibberellin 13-oxidase: 123424699, 123448726.

## Modules complete in this genome
  Gibberellin A12 biosynthesis, plants, GAPP => GA12 (M00927)
